A KEGG organism pathway
Organism: Kosakonia calanthes (Prokaryotes > Bacteria > Enterobacteria > Kosakonia)
Projected from a reference pathway through KEGG orthologs, so not all of it need apply to this organism.
Only part of this genome's gene assignments is listed here.

Reaction sequence 1
Step 1: L-Aspartate => 4-Phospho-L-aspartate. ATP + L-Aspartate <=> ADP + 4-Phospho-L-aspartate (R00480, EC 2.7.2.4). Catalysed by aspartate kinase: lysC (AAEY27_20735); bifunctional aspartokinase / homoserine dehydrogenase 1: thrA (AAEY27_18585).
Step 2: 4-Phospho-L-aspartate => L-Aspartate 4-semialdehyde. L-Aspartate 4-semialdehyde + Orthophosphate + NADP+ <=> 4-Phospho-L-aspartate + NADPH + H+ (R02291, EC 1.2.1.11). Catalysed by aspartate-semialdehyde dehydrogenase: asd (AAEY27_01625).
Step 3: L-Aspartate 4-semialdehyde <=> L-Homoserine. L-Homoserine + NAD+ <=> L-Aspartate 4-semialdehyde + NADH + H+ (R01773, EC 1.1.1.3). Catalysed by bifunctional aspartokinase / homoserine dehydrogenase 1: thrA. Alternatively: L-Homoserine + NADP+ <=> L-Aspartate 4-semialdehyde + NADPH + H+ (R01775, EC 1.1.1.3). Catalysed by bifunctional aspartokinase / homoserine dehydrogenase 1: thrA.
Step 4: L-Homoserine => O-Phospho-L-homoserine. ATP + L-Homoserine <=> ADP + O-Phospho-L-homoserine (R01771, EC 2.7.1.39). Catalysed by homoserine kinase: thrB (AAEY27_18580).
Step 5: O-Phospho-L-homoserine => L-Threonine. O-Phospho-L-homoserine + H2O <=> L-Threonine + Orthophosphate (R01466, EC 4.2.3.1). Catalysed by threonine synthase: thrC (AAEY27_18575).

Reaction sequence 2
Step 1: Choline => Betaine aldehyde. Choline + Acceptor <=> Betaine aldehyde + Reduced acceptor (R01025, EC 1.1.99.1). Catalysed by choline dehydrogenase: betA (AAEY27_19160).
Step 2: Betaine aldehyde => Betaine. Betaine aldehyde + NAD+ + H2O <=> Betaine + NADH + 2 H+ (R02565, EC 1.2.1.8). Catalysed by betaine-aldehyde dehydrogenase: betB (AAEY27_19165). Alternatively: Betaine aldehyde + NADP+ + H2O <=> Betaine + NADPH + 2 H+ (R02566, EC 1.2.1.8). Catalysed by betaine-aldehyde dehydrogenase: betB.

Reaction sequence 3
Step 1: Glycine + Lipoylprotein <=> [Protein]-S8-aminomethyldihydrolipoyllysine + CO2 (R03425, EC 1.4.4.2). Catalysed by glycine cleavage system P protein (glycine dehydrogenase): gcvP (AAEY27_04175).
Step 2: [Protein]-S8-aminomethyldihydrolipoyllysine + Tetrahydrofolate <=> Dihydrolipoylprotein + 5,10-Methylenetetrahydrofolate + Ammonia (R04125, EC 2.1.2.10). Catalysed by glycine cleavage system T protein (aminomethyltransferase): gcvT (AAEY27_04165).
Step 3: Dihydrolipoylprotein => Lipoylprotein. Dihydrolipoylprotein + NAD+ <=> Lipoylprotein + NADH + H+ (R03815, EC 1.8.1.4). Catalysed by dihydrolipoyl dehydrogenase: lpdA (AAEY27_18130).
Step 4: From the substrate of step 2: Glycine + Tetrahydrofolate => Ammonia + 5,10-Methylenetetrahydrofolate. Glycine + Tetrahydrofolate + NAD+ <=> 5,10-Methylenetetrahydrofolate + Ammonia + CO2 + NADH + H+ (R01221, EC 1.4.1.27). Catalysed by glycine cleavage system P protein (glycine dehydrogenase): gcvP; dihydrolipoyl dehydrogenase: lpdA; glycine cleavage system T protein (aminomethyltransferase): gcvT; glycine cleavage system H protein: gcvH (AAEY27_04170).

Reaction sequence 4 (genes listed for only part of it)
Step 1: 3-Phospho-D-glycerate <=> 3-Phosphonooxypyruvate. 3-Phospho-D-glycerate + NAD+ <=> 3-Phosphonooxypyruvate + NADH + H+ (R01513, EC 1.1.1.95). Catalysed by D-3-phosphoglycerate dehydrogenase / 2-oxoglutarate reductase: serA (AAEY27_04125).
Step 2: 3-Phosphonooxypyruvate <=> O-Phospho-L-serine. Reaction R04173.
Step 3: O-Phospho-L-serine => L-Serine. O-Phospho-L-serine + H2O <=> L-Serine + Orthophosphate (R00582, EC 3.1.3.3). Catalysed by phosphoserine phosphatase: serB (AAEY27_18665).

Further reactions
* Glycine <=> L-Serine. 5,10-Methylenetetrahydrofolate + Glycine + H2O <=> Tetrahydrofolate + L-Serine (R00945, EC 2.1.2.1). Catalysed by glycine hydroxymethyltransferase: glyA (AAEY27_06170).
* L-Serine => Pyruvate. L-Serine <=> Pyruvate + Ammonia (R00220, EC 4.3.1.17). Catalysed by L-serine dehydratase: AAEY27_17625.
* L-Cystathionine <=> L-Cysteine. L-Cystathionine + H2O <=> L-Cysteine + Ammonia + 2-Oxobutanoate (R01001, EC 4.4.1.1). Catalysed by cystathionine gamma-lyase: AAEY27_04485.
* L-Threonine <=> Glycine. L-Threonine <=> Glycine + Acetaldehyde (R00751, EC 4.1.2.48). Catalysed by threonine aldolase: ltaE (AAEY27_14495).
* Glycine <=> L-2-Amino-3-oxobutanoic acid. Acetyl-CoA + Glycine <=> CoA + L-2-Amino-3-oxobutanoic acid (R00371, EC 2.3.1.29). Catalysed by glycine C-acetyltransferase: kbl (AAEY27_00715).
* Glycine <=> L-Allothreonine. L-Allothreonine <=> Glycine + Acetaldehyde (R06171, EC 4.1.2.48). Catalysed by threonine aldolase: ltaE.
* L-Allothreonine => L-2-Amino-3-oxobutanoic acid. L-Allothreonine + NADP+ <=> L-2-Amino-3-oxobutanoic acid + NADPH + H+ (R10851, EC 1.1.1.381). Catalysed by 3-hydroxy acid dehydrogenase / malonic semialdehyde reductase: ydfG (AAEY27_11980).
* L-Threonine => L-2-Amino-3-oxobutanoic acid. L-Threonine + NAD+ <=> L-2-Amino-3-oxobutanoic acid + NADH + H+ (R01465, EC 1.1.1.103). Catalysed by threonine 3-dehydrogenase: tdh (AAEY27_00720).
* L-Serine => Phosphatidylserine. CDP-diacylglycerol + L-Serine <=> CMP + Phosphatidylserine (R01800, EC 2.7.8.8). Catalysed by CDP-diacylglycerol---serine O-phosphatidyltransferase: pssA (AAEY27_06000).
* L-Serine => L-Tryptophan. L-Serine + Indoleglycerol phosphate <=> L-Tryptophan + D-Glyceraldehyde 3-phosphate + H2O (R02722, EC 4.2.1.20). Catalysed by tryptophan synthase alpha chain: trpA (AAEY27_10680).
* D-Glycerate <=> Hydroxypyruvate. D-Glycerate + NAD+ <=> Hydroxypyruvate + NADH + H+ (R01388, EC 1.1.1.29, 1.1.1.81). Catalysed by glycerate dehydrogenase: AAEY27_17160; glyoxylate/hydroxypyruvate/2-ketogluconate reductase: ghrB (AAEY27_00965); glyoxylate/hydroxypyruvate reductase: ghrA (AAEY27_13685).
* D-Glycerate <=> Hydroxypyruvate. D-Glycerate + NADP+ <=> Hydroxypyruvate + NADPH + H+ (R01392, EC 1.1.1.79, 1.1.1.81). Catalysed by glyoxylate/hydroxypyruvate/2-ketogluconate reductase: ghrB; glyoxylate/hydroxypyruvate reductase: ghrA.
* 2-Phospho-D-glycerate <=> 3-Phospho-D-glycerate (R01518, EC 5.4.2.11, 5.4.2.12). Catalysed by 2,3-bisphosphoglycerate-dependent phosphoglycerate mutase: gpmA (AAEY27_15135); 2,3-bisphosphoglycerate-independent phosphoglycerate mutase: gpmM (AAEY27_00740); 2,3-bisphosphoglycerate-dependent phosphoglycerate mutase: gpmB (AAEY27_18625).

Name of this pathway: Glycine, serine and threonine metabolism - Kosakonia calanthes
KEGG pathway kca00260
Class: Metabolism > Amino acid metabolism

Modules complete in this genome
* Threonine biosynthesis, aspartate => homoserine => threonine (M00018)
* Betaine biosynthesis, choline => betaine (M00555)
* Glycine cleavage system (M00621)
